Organism: Alishewanella aestuarii B11. Proteins placed by automatic annotation (unreviewed entries).

Sub-pathway: glutathione from L-cysteine and L-glutamate
Step 1 of 2: glutamate--cysteine ligase (EC 6.3.2.2). Genes: gshA (AEST_28390, J1PZW5)
  L-cysteine + L-glutamate + ATP = gamma-L-glutamyl-L-cysteine + ADP + phosphate + H(+) [RHEA:13285]
Step 2 of 2: glutathione synthase (EC 6.3.2.3). Genes: gshB (AEST_30090, J1Y8U4)
  gamma-L-glutamyl-L-cysteine + glycine + ATP = glutathione + ADP + phosphate + H(+) [RHEA:13557]

Not placed at a step:
Other members. Genes: AEST_12170 (J1YDX9)

Pathway: glutathione biosynthesis (sulfur metabolism) in Alishewanella aestuarii B11.
